Dimethylallyl diphosphate biosynthesis in Chryseobacterium potabilaquae

Class: Isoprenoid biosynthesis. Proteins placed by automatic annotation (unreviewed entries).

Other members. Genes: idi (CHRY9293_00767, A0A6N4X571)
